Organism: Capsella grandiflora
Source: PlantRegMap
Method: promoter scan with the factor's binding motif, no further support

Genes with the motif in their promoter (122):
Cagra.0003s0017, Cagra.0056s0005, Cagra.0064s0002, Cagra.0114s0008, Cagra.0120s0002, Cagra.0133s0072, Cagra.0147s0002, Cagra.0147s0003, Cagra.0154s0024, Cagra.0157s0012, Cagra.0157s0013, Cagra.0167s0010, Cagra.0239s0004, Cagra.0248s0104, Cagra.0248s0121, Cagra.0277s0002, Cagra.0288s0004, Cagra.0327s0002, Cagra.0334s0019, Cagra.0342s0007, Cagra.0342s0052, Cagra.0380s0053, Cagra.0402s0064, Cagra.0454s0008, Cagra.0483s0071,
Cagra.0484s0006, Cagra.0568s0120, Cagra.0568s0182, Cagra.0578s0005, Cagra.0666s0003, Cagra.0682s0001, Cagra.0690s0008, Cagra.0716s0052, Cagra.0799s0040, Cagra.0799s0041, Cagra.0804s0005, Cagra.0808s0011, Cagra.0834s0014, Cagra.0888s0005, Cagra.0925s0062, Cagra.0925s0081, Cagra.0959s0002, Cagra.1013s0062, Cagra.1062s0039, Cagra.10840s0025, Cagra.1111s0013, Cagra.11292s0001, Cagra.11315s0001, Cagra.11960s0001, Cagra.12046s0002,
Cagra.1226s0039, Cagra.1226s0095, Cagra.1249s0004, Cagra.1262s0009, Cagra.12879s0002, Cagra.13170s0006, Cagra.1317s0069, Cagra.1365s0035, Cagra.1365s0041, Cagra.1429s0006, Cagra.14813s0002, Cagra.1508s0047, Cagra.1508s0133, Cagra.1517s0025, Cagra.15243s0003, Cagra.15243s0004, Cagra.1549s0005, Cagra.1642s0089, Cagra.1663s0002, Cagra.1671s0065, Cagra.1671s0259, Cagra.1742s0031, Cagra.1889s0010, Cagra.1934s0004, Cagra.1957s0002,
Cagra.20387s0001, Cagra.2043s0001, Cagra.2117s0024, Cagra.21528s0001, Cagra.2238s0007, Cagra.2252s0010, Cagra.23157s0002, Cagra.2346s0005, Cagra.2350s0096, Cagra.23807s0001, Cagra.24962s0001, Cagra.25006s0004, Cagra.2566s0010, Cagra.2636s0015, Cagra.2771s0011, Cagra.2826s0012, Cagra.2826s0013, Cagra.2848s0082, Cagra.2913s0002, Cagra.3285s0003, Cagra.3356s0044, Cagra.3356s0045, Cagra.3385s0001, Cagra.3402s0004, Cagra.3467s0012,
Cagra.3501s0107, Cagra.3517s0003, Cagra.3527s0002, Cagra.3527s0024, Cagra.3527s0055, Cagra.3671s0001, Cagra.3814s0001, Cagra.3823s0009, Cagra.3834s0016, Cagra.4138s0020, Cagra.4395s0072, Cagra.5393s0001, Cagra.5428s0002, Cagra.5650s0012, Cagra.6160s0025, Cagra.6378s0001, Cagra.6745s0009, Cagra.7094s0006, Cagra.7167s0012, Cagra.7534s0001, Cagra.7654s0005, Cagra.7750s0002

Regulon: Cagra.1232s0025 targets
